EMBL GEMs Legionella waltersii ATCC 51914: Amino acids and related molecules
Organism: Legionella waltersii ATCC 51914
6 reactions and 5 genes.
The model file names no subsystems; reactions are grouped by the subsystem or pathway that their identifiers have in BiGG, VMH, KEGG or MetaCyc, so a group may be only a fragment of its pathway.

- (R)-2,3-Dihydroxy-3-methylpentanoate → H2O + R 2 Oxo 3 methylpentanoate in the cytosol. Dihydroxy acid dehydratase  2 3 dihydroxy 3 methylpentanoate, no gene assigned.
- H2O + L-Isoleucine + Nicotinamide adenine dinucleotide ⇌ H+ + Nicotinamide adenine dinucleotide - reduced + Ammonium + R 2 Oxo 3 methylpentanoate in the cytosol. Isoleucine dehydrogenase (EC 1.4.1.20, 1.4.1.9), encoded by WP_058481369.1.
- L-Glutamine + 5-[(5-phospho-1-deoxyribulos-1-ylamino)methylideneamino]-1-(5-phosphoribosyl)imidazole-4-carboxamide → 5-Amino-1-(5-Phospho-D-ribosyl)imidazole-4-carboxamide + D-erythro-1-(Imidazol-4-yl)glycerol 3-phosphate + L-Glutamate + 2 H+ in the cytosol. Imidazole glycerol 3 phosphate synthase (EC 2.4.2.-, 4.1.3.-, 4.3.2.), encoded by WP_058479072.1.
- L-Glutamate + 3-(Imidazol-4-yl)-2-oxopropyl phosphate → 2-Oxoglutarate + H+ + L-Histidinol phosphate in the cytosol. Histidinol phosphate transaminase (EC 2.6.1.9), encoded by WP_058479019.1 or WP_058479108.1.
- Coenzyme A + Nicotinamide adenine dinucleotide + S Methylmalonate semialdehyde → CO2 + Nicotinamide adenine dinucleotide - reduced + Propanoyl-CoA in the cytosol. Methylmalonate semialdehyde dehydrogenase  acylating, no gene assigned.
- Carbamoyl phosphate + L Ornithine ⇌ L-Citrulline + H+ + Phosphate in the cytosol. Ornithine carbamoyltransferase (EC 2.1.3.3), encoded by WP_058480417.1.

Genes: WP_058479019.1, WP_058479108.1, WP_058479072.1, WP_058481369.1, WP_058480417.1